# Rpl28
Organism: Mus musculus (translated from human by orthology)
Evidence: text mining, prediction, high-throughput screens or automatic expansion of pathway diagrams; not curated as such by hand
Identifier: P41105
Protein name: Large ribosomal subunit protein eL28

Text-mined or predicted regulation:
- Transcription factors without a cited paper, each regulates transcription of Rpl28: Cebpa, Egr1, Ets1 [PAZAR, DoRothEA confidence D]; Spi1 [ARACNe-GTEx, PAZAR, DoRothEA confidence D]; Stat1 [ENCODE-proximal, PAZAR, DoRothEA confidence D]